CTP biosynthesis via salvage pathway in Porphyromonas gingivalis ATCC 33277

Class: Pyrimidine metabolism. Proteins placed by automatic annotation (unreviewed entries).

Sub-pathway: CTP from cytidine
Step 1 of 3: uridine/cytidine kinase (EC 2.7.1.48). Genes: udk (PGN_1722, B2RLJ6)
  cytidine + ATP = CMP + ADP + H(+) [RHEA:24674]
  uridine + ATP = UMP + ADP + H(+) [RHEA:16825]
